Organism: Trifolium pratense
Source: MapMan bin assignment (PLAZA 5.0)

Small (7):
TPR.G10533, TPR.G16990, TPR.G19486, TPR.G24031, TPR.G27875, TPR.G28417, TPR.G39250

Protein (10):
TPR.G23312, TPR.G15861, TPR.G32299, TPR.G16921, TPR.G26040, TPR.G30157, TPR.G11638, TPR.G16011, TPR.G17197, TPR.G7225

RopGEF guanine nucleotide exchange factor activities (13):
TPR.G10045, TPR.G10151, TPR.G17180, TPR.G17674, TPR.G23113, TPR.G25861, TPR.G32557, TPR.G33700, TPR.G34457, TPR.G34929, TPR.G37253, TPR.G37790, TPR.G9397

Guanine nucleotide dissociation inhibitor (5):
TPR.G13066, TPR.G22465, TPR.G26568, TPR.G37076, TPR.G9202

Effector activities (28):
TPR.G10075, TPR.G10804, TPR.G12396, TPR.G16279, TPR.G16563, TPR.G19360, TPR.G22987, TPR.G23530, TPR.G25164, TPR.G26614, TPR.G27096, TPR.G28680, TPR.G2917, TPR.G29752, TPR.G2981, TPR.G30249, TPR.G30349, TPR.G33699, TPR.G33712, TPR.G35716, TPR.G3628, TPR.G36544, TPR.G36910, TPR.G3747, TPR.G3893,
TPR.G5461, TPR.G8045, TPR.G9211

Interactive protein kinase (2):
TPR.G11487, TPR.G6165

Interactive protein kinase (5):
TPR.G5345, TPR.G29836, TPR.G5447, TPR.G2761, TPR.G16938

MapMan bin: Multi-process regulation > Rop-GTPase regulatory system
Identifier: 27.4
Parent bin: Multi-process regulation
Child terms with annotated genes: Multi-process regulation > Rop-GTPase regulatory system > small GTPase (ROP) (7); Multi-process regulation > Rop-GTPase regulatory system > ROP-activating protein (RopGAP) (10); Multi-process regulation > Rop-GTPase regulatory system > RopGEF guanine nucleotide exchange factor activities (13); Multi-process regulation > Rop-GTPase regulatory system > guanine nucleotide dissociation inhibitor (RopGDI) (5); Multi-process regulation > Rop-GTPase regulatory system > ROP GTPase effector activities (28); Multi-process regulation > Rop-GTPase regulatory system > GTPase interactive protein kinase (NCRK) (2); Multi-process regulation > Rop-GTPase regulatory system > GTPase interactive protein kinase (RBK/RRK) (5)
